Organism: Legionella nautarum. Proteins placed by automatic annotation (unreviewed entries).

Member: acyl phosphate:glycerol-3-phosphate acyltransferase (EC 2.3.1.275). Genes: plsY (Lnau_0429, A0A0W0X302)
  an acyl phosphate + sn-glycerol 3-phosphate = a 1-acyl-sn-glycero-3-phosphate + phosphate [RHEA:34075]
Member: phosphate acyltransferase (EC 2.3.1.274). Genes: plsX (Lnau_1247, A0A0W0WVC7)
  a fatty acyl-[ACP] + phosphate = an acyl phosphate + holo-[ACP] [RHEA:42292]

Pathway: phospholipid metabolism (lipid metabolism) in Legionella nautarum.
